# Protein translocation > mitochondrion > inner mitochondrion membrane TIM translocation system > component Pam18

Organism: Brachypodium distachyon
Source: MapMan bin assignment (PLAZA 5.0)

Genes assigned to this bin (3):
- LOC100826175 (mitochondrial import inner membrane translocase subunit TIM14-3)
- LOC100829188 (mitochondrial import inner membrane translocase subunit TIM14-3)
- LOC100845424 (mitochondrial import inner membrane translocase subunit TIM14-1)

Identifier: 23.2.3.2
Parent bin: Protein translocation > mitochondrion > inner mitochondrion membrane TIM translocation system
